PIP2-3
Organism: Oryza sativa Japonica Group
Protein name: Probable aquaporin PIP2-3

Ligands in cell-cell communication lists:
Os06g0104300: listed by PlantPhoneDB; from orthologs
Os08g0318500: listed by PlantPhoneDB; from orthologs
PLA2-III (Phospholipase A2 homolog 3): listed by PlantPhoneDB; from orthologs